Organism: Stackebrandtia endophytica. Proteins placed by automatic annotation (unreviewed entries).

Sub-pathway: adenosylcobalamin from cob(II)yrinate a,c-diamide
Step 2 of 7: corrinoid adenosyltransferase (EC 2.5.1.17). Genes: FB566_1282 (A0A543AT74)
  2 cob(II)alamin + reduced [electron-transfer flavoprotein] + 2 ATP = 2 adenosylcob(III)alamin + 2 triphosphate + oxidized [electron-transfer flavoprotein] + 3 H(+) [RHEA:28671]
  2 cob(II)yrinate a,c diamide + reduced [electron-transfer flavoprotein] + 2 ATP = 2 adenosylcob(III)yrinate a,c-diamide + 2 triphosphate + oxidized [electron-transfer flavoprotein] + 3 H(+) [RHEA:11528]

Pathway: adenosylcobalamin biosynthesis (cofactor biosynthesis) in Stackebrandtia endophytica.
